Isomerases: intramolecular transferases (EC 5.4) in the metabolic network rhea_SACS2 of Saccharolobus solfataricus (strain ATCC 35092 / DSM 1617 / JCM 11322 / P2) (Sulfolobus solfataricus)

- phosphoglycerate mutase (2,3-diphosphoglycerate-independent): (2R)-2-phosphoglycerate <=> (2R)-3-phosphoglycerate [generic compartment 1]. Genes: SSO_RS02090. EC 5.4.2.12
- tRNA pseudouridine(55) synthase: uridine(55) in tRNA <=> pseudouridine(55) in tRNA [generic compartment 1]. Genes: SSO_RS01965. EC 5.4.99.25
- tRNA pseudouridine(13) synthase: uridine(13) in tRNA <=> pseudouridine(13) in tRNA [generic compartment 1]. Genes: truD. EC 5.4.99.27
- 5-(carboxyamino)imidazole ribonucleotide mutase: H(+) + 5-carboxyamino-1-(5-phospho-D-ribosyl)imidazole <=> 5-amino-1-(5-phospho-D-ribosyl)imidazole-4-carboxylate [generic compartment 1]. Genes: purE. EC 5.4.99.18
- glutamate-1-semialdehyde 2,1-aminomutase: (S)-4-amino-5-oxopentanoate <=> 5-aminolevulinate [generic compartment 1]. Genes: hemL. EC 5.4.3.8
